Organism: Vulcaniibacterium tengchongense. Proteins placed by automatic annotation (unreviewed entries).

Member: 6-carboxytetrahydropterin synthase (EC 4.1.2.50). Genes: EDC50_2711 (A0A3N4VRY4)
  7,8-dihydroneopterin 3'-triphosphate + H2O = 6-carboxy-5,6,7,8-tetrahydropterin + triphosphate + acetaldehyde + 2 H(+) [RHEA:27966]
Member: 7-carboxy-7-deazaguanine synthase (EC 4.3.99.3). Genes: queE (EDC50_1282, A0A3N4VCC1)
  6-carboxy-5,6,7,8-tetrahydropterin + H(+) = 7-carboxy-7-carbaguanine + NH4(+) [RHEA:27974]
Member: 7-cyano-7-deazaguanine synthase (EC 6.3.4.20). Genes: queC (EDC50_1281, A0A3N4V912)
  7-carboxy-7-carbaguanine + NH4(+) + 2 ATP = 7-cyano-7-carbaguanine + 2 AMP + 2 diphosphate + 2 H(+) [RHEA:27982]

Pathway: 7-cyano-7-deazaguanine biosynthesis (purine metabolism) in Vulcaniibacterium tengchongense.
